# Lipid metabolism > galactolipid and sulfolipid biosynthesis

Organism: Erigeron canadensis
Source: MapMan bin assignment (PLAZA 5.0)

Lipid metabolism > galactolipid and sulfolipid biosynthesis > phosphatidate phosphatase (3):
ECA247G0845, ECA248G3738, ECA232G3129

Lipid metabolism > galactolipid and sulfolipid biosynthesis > monogalactosyldiacylglycerol synthase (MGD) (2):
- ECA240G1715
- ECA240G3067

Lipid metabolism > galactolipid and sulfolipid biosynthesis > digalactosyldiacylglycerol synthase (DGD) (2):
- ECA236G4033
- ECA248G3162

Lipid metabolism > galactolipid and sulfolipid biosynthesis > galactolipid galactosyltransferase (SFR2) (2):
- ECA246G0411
- ECA246G0815

Lipid metabolism > galactolipid and sulfolipid biosynthesis > plastidial UDP-glucose pyrophosphorylase (1):
ECA238G3710

Lipid metabolism > galactolipid and sulfolipid biosynthesis > UDP-sulfoquinovose synthase (1):
ECA246G2418

Lipid metabolism > galactolipid and sulfolipid biosynthesis > UDP-sulfoquinovose:DAG sulfoquinovosyltransferase (2):
- ECA247G2610
- ECA248G0513

Identifier: 5.3
Parent bin: Lipid metabolism
Child terms with annotated genes: Lipid metabolism > galactolipid and sulfolipid biosynthesis > phosphatidate phosphatase (3); Lipid metabolism > galactolipid and sulfolipid biosynthesis > monogalactosyldiacylglycerol synthase (MGD) (2); Lipid metabolism > galactolipid and sulfolipid biosynthesis > digalactosyldiacylglycerol synthase (DGD) (2); Lipid metabolism > galactolipid and sulfolipid biosynthesis > galactolipid galactosyltransferase (SFR2) (2); Lipid metabolism > galactolipid and sulfolipid biosynthesis > plastidial UDP-glucose pyrophosphorylase (1); Lipid metabolism > galactolipid and sulfolipid biosynthesis > UDP-sulfoquinovose synthase (1); Lipid metabolism > galactolipid and sulfolipid biosynthesis > UDP-sulfoquinovose:DAG sulfoquinovosyltransferase (2)
